Organism: Vibrio vulnificus CMCP6. Proteins placed by automatic annotation (unreviewed entries).

Sub-pathway: 2-oxobutanoate from L-threonine
Step 1 of 1: threonine ammonia-lyase (EC 4.3.1.19). Genes: ilvA (VV1_1028, A0A3Q0L336)
  L-threonine = 2-oxobutanoate + NH4(+) [RHEA:22108]

Sub-pathway: L-isoleucine from 2-oxobutanoate
Step 1 of 4: acetolactate synthase (EC 2.2.1.6). Genes: ilvB (VV1_0648, A0A3Q0L2B5), ilvN (VV1_0647, A0A3Q0L2E6), ilvB (VV1_1032, A0A3Q0L331)
  2 pyruvate + H(+) = (2S)-2-acetolactate + CO2 [RHEA:25249]
Step 4 of 4: branched-chain-amino-acid transaminase (EC 2.6.1.42). Genes: ilvE (VV1_1030, A0A3Q0L333)
  L-isoleucine + 2-oxoglutarate = (S)-3-methyl-2-oxopentanoate + L-glutamate [RHEA:24801]
  L-valine + 2-oxoglutarate = 3-methyl-2-oxobutanoate + L-glutamate [RHEA:24813]
  L-leucine + 2-oxoglutarate = 4-methyl-2-oxopentanoate + L-glutamate [RHEA:18321]

Pathway: L-isoleucine biosynthesis (amino-acid biosynthesis) in Vibrio vulnificus CMCP6.
